Fatty acid beta-oxidation in Sporisorium reilianum SRZ2

Class: Lipid metabolism. Proteins placed by automatic annotation (unreviewed entries).

Other members. Genes: sr11496 (E6ZJP3), sr10645.2 (E6ZY40)
